Organism: Cenchrus purpureus
Source: MapMan bin assignment (PLAZA 5.0)

Genes assigned to this bin (3):
- GWHGAORA034320
- GWHGAORA040667
- GWHGAORA040642

MapMan bin: Protein biosynthesis > translation initiation > Pre-Initiation Complex (PIC) module > eIF3 mRNA-to-PIC binding complex > component eIF3l
Identifier: 17.4.1.3.12
Parent bin: Protein biosynthesis > translation initiation > Pre-Initiation Complex (PIC) module > eIF3 mRNA-to-PIC binding complex
